One subsystem of EMBL GEMs Mycoplasma synoviae ATCC 25204 WVU1853, a genome-scale metabolic model of Mycoplasma synoviae ATCC 25204 WVU1853: 66 reactions and 6 genes.
The model file names no subsystems; reactions are grouped by the subsystem or pathway that their identifiers have in BiGG, VMH, KEGG or MetaCyc, so a group may be only a fragment of its pathway.

- 2-Acyl-sn-glycero-3-phosphoethanolamine (n-C14:1) + ATP + Tetradecenoate (n-C14:1) → AMP + Phosphatidylethanolamine (ditetradec-7-enoyl, n-C14:1) + Diphosphate in the cytosol. 2-acyl-glycerophospho-ethanolamine acyltransferase (n-C14:1), no gene assigned.
- 2-Acyl-sn-glycero-3-phosphoethanolamine (n-C16:1) + ATP + Hexadecenoate (n-C16:1) → AMP + Phosphatidylethanolamine (dihexadec-9enoyl, n-C16:1) + Diphosphate in the cytosol. 2-acyl-glycerophospho-ethanolamine acyltransferase (n-C16:1), no gene assigned.
- 2-Acyl-sn-glycero-3-phosphoethanolamine (n-C18:0) + ATP + Octadecanoate (n-C18:0) → AMP + Phosphatidylethanolamine (dioctadecanoyl, n-C18:0) + Diphosphate in the cytosol. 2-acyl-glycerophospho-ethanolamine acyltransferase (n-C18:0) (EC 2.3.1.40), no gene assigned.
- 2-dodecanoyl-sn-glycerol 3-phosphate + H2O → Dodecanoate (n-C12:0) + Glycerol 3-phosphate + 2 H+ in the cytosol. Lysophospholipase L2 (2-acylglycerophosphotidate, n-C12:0) (EC 3.1.1.5), no gene assigned.
- 2-Acyl-sn-glycero-3-phosphoethanolamine (n-C12:0) + ATP + Dodecanoate (n-C12:0) → AMP + Phosphatidylethanolamine (didodecanoyl, n-C12:0) + Diphosphate in the cytosol. 2-acyl-glycerophospho-ethanolamine acyltransferase (n-C12:0), no gene assigned.
- 2-Acyl-sn-glycero-3-phosphoglycerol (n-C12:0) + ATP + Dodecanoate (n-C12:0) → AMP + Phosphatidylglycerol (didodecanoyl, n-C12:0) + Diphosphate in the cytosol. 2-acyl-glycerophospho-glycerol acyltransferase (n-C12:0), no gene assigned.
- Dodecanoyl-ACP (n-C12:0ACP) + Glycerol 3-phosphate → 1-dodecanoyl-sn-glycerol 3-phosphate + Acyl carrier protein in the cytosol. Glycerol-3-phosphate acyltransferase (C12:0) (EC 2.3.1.15), encoded by plsX.
- 1-dodecanoyl-sn-glycerol 3-phosphate + Dodecanoyl-ACP (n-C12:0ACP) → Acyl carrier protein + 1,2-didodecanoyl-sn-glycerol 3-phosphate in the cytosol. 1-tetradecanoyl-sn-glycerol 3-phosphate O-acyltransferase (n-C12:0) (EC 2.3.1.51), encoded by VY93_RS00535.
- CTP + H+ + 1,2-didodecanoyl-sn-glycerol 3-phosphate → CDP-1,2-didodecanoylglycerol + Diphosphate in the cytosol. CDP-diacylglycerol synthetase (n-C12:0) (EC 2.7.7.41), encoded by WP_020003187.1.
- CDP-1,2-didodecanoylglycerol + Glycerol 3-phosphate → CMP + H+ + Phosphatidylglycerophosphate (didodecanoyl, n-C12:0) in the cytosol. Phosphatidylglycerol synthase (n-C12:0) (EC 2.7.8.5), encoded by pgsA.
- Glycerol 3-phosphate + Myristoyl-ACP (n-C14:0ACP) → 1-tetradecanoyl-sn-glycerol 3-phosphate + Acyl carrier protein in the cytosol. Glycerol-3-phosphate acyltransferase (C14:0) (EC 2.3.1.15), encoded by plsX.
- 1-tetradecanoyl-sn-glycerol 3-phosphate + Myristoyl-ACP (n-C14:0ACP) → Acyl carrier protein + 1,2-ditetradecanoyl-sn-glycerol 3-phosphate in the cytosol. 1-tetradecanoyl-sn-glycerol 3-phosphate O-acyltransferase (n-C14:0) (EC 2.3.1.51), encoded by VY93_RS00535.
- CTP + H+ + 1,2-ditetradecanoyl-sn-glycerol 3-phosphate → CDP-1,2-ditetradecanoylglycerol + Diphosphate in the cytosol. CDP-diacylglycerol synthetase (n-C14:0) (EC 2.7.7.41), encoded by WP_020003187.1.
- CDP-1,2-ditetradecanoylglycerol + Glycerol 3-phosphate → CMP + H+ + Phosphatidylglycerophosphate (ditetradecanoyl, n-C14:0) in the cytosol. Phosphatidylglycerol synthase (n-C14:0), encoded by pgsA.
- H2O + Phosphatidylglycerophosphate (ditetradecanoyl, n-C14:0) → Phosphatidylglycerol (ditetradecanoyl, n-C14:0) + Phosphate in the cytosol. Phosphatidylglycerol phosphate phosphatase (n-C14:0), no gene assigned.
- Glycerol 3-phosphate + Palmitoyl-ACP (n-C16:0ACP) → 1-hexadecanoyl-sn-glycerol 3-phosphate + Acyl carrier protein in the cytosol. Glycerol-3-phosphate acyltransferase (C16:0) (EC 2.3.1.15), encoded by plsX or plsY.
- 1-hexadecanoyl-sn-glycerol 3-phosphate + Palmitoyl-ACP (n-C16:0ACP) → Acyl carrier protein + 1,2-dihexadecanoyl-sn-glycerol 3-phosphate in the cytosol. 1-hexadecanoyl-sn-glycerol 3-phosphate O-acyltransferase (n-C16:0) (EC 2.3.1.51), encoded by VY93_RS00535.
- CTP + H+ + 1,2-dihexadecanoyl-sn-glycerol 3-phosphate → CDP-1,2-dihexadecanoylglycerol + Diphosphate in the cytosol. CDP-diacylglycerol synthetase (n-C16:0) (EC 2.7.7.41), encoded by WP_020003187.1.
- CDP-1,2-dihexadecanoylglycerol + L-Serine → CMP + H+ + Phosphatidylserine (dihexadecanoyl, n-C16:0) in the cytosol. Phosphatidylserine syntase (n-C16:0) (EC 2.7.8.8), no gene assigned.
- H+ + Phosphatidylserine (dihexadecanoyl, n-C16:0) → CO2 + Phosphatidylethanolamine (dihexadecanoyl, n-C16:0) in the cytosol. Phosphatidylserine decarboxylase (n-C16:0) (EC 4.1.1.65), no gene assigned.
- Glycerol 3-phosphate + Cis-hexadec-9-enoyl-[acyl-carrier protein] (n-C16:1) → 1-hexadec-9-enoyl-sn-glycerol 3-phosphate + Acyl carrier protein in the cytosol. Glycerol-3-phosphate acyltransferase (C16:1) (EC 2.3.1.15), encoded by plsX or plsY.
- 1-hexadec-9-enoyl-sn-glycerol 3-phosphate + Cis-hexadec-9-enoyl-[acyl-carrier protein] (n-C16:1) → Acyl carrier protein + 1,2-dihexadec-9-enoyl-sn-glycerol 3-phosphate in the cytosol. 1-hexadec-7-enoyl-sn-glycerol 3-phosphate O-acyltransferase (n-C16:1) (EC 2.3.1.51), encoded by VY93_RS00535.
- CTP + H+ + 1,2-dihexadec-9-enoyl-sn-glycerol 3-phosphate → CDP-1,2-dihexadec-9-enoylglycerol + Diphosphate in the cytosol. CDP-diacylglycerol synthetase (n-C16:1) (EC 2.7.7.41), encoded by WP_020003187.1.
- CDP-1,2-dihexadec-9-enoylglycerol + H2O → CMP + 2 H+ + 1,2-dihexadec-9-enoyl-sn-glycerol 3-phosphate in the cytosol. CDP-Diacylglycerol pyrophostatase (n-C16:1) (EC 3.6.1.26), no gene assigned.
- CDP-1,2-dihexadec-9-enoylglycerol + Glycerol 3-phosphate → CMP + H+ + Phosphatidylglycerophosphate (dihexadec-9-enoyl, n-C16:1) in the cytosol. Phosphatidylglycerol synthase (n-C16:1) (EC 2.7.8.5), encoded by pgsA.
- H2O + Phosphatidylglycerophosphate (dihexadec-9-enoyl, n-C16:1) → Phosphatidylglycerol (dihexadec-9-enoyl, n-C16:1) + Phosphate in the cytosol. Phosphatidylglycerol phosphate phosphatase (n-C16:1) (EC 3.1.3.27), no gene assigned.
- Glycerol 3-phosphate + Octadecanoyl-ACP (n-C18:0ACP) → 1-octadecanoyl-sn-glycerol 3-phosphate + Acyl carrier protein in the cytosol. Glycerol-3-phosphate acyltransferase (C18:0) (EC 2.3.1.15), encoded by plsX or plsY.
- 1-octadecanoyl-sn-glycerol 3-phosphate + Octadecanoyl-ACP (n-C18:0ACP) → Acyl carrier protein + 1,2-dioctadecanoyl-sn-glycerol 3-phosphate in the cytosol. 1-octadecanoyl-sn-glycerol 3-phosphate O-acyltransferase (n-C18:0) (EC 2.3.1.51), encoded by VY93_RS00535.
- CTP + H+ + 1,2-dioctadecanoyl-sn-glycerol 3-phosphate → CDP-1,2-dioctadecanoylglycerol + Diphosphate in the cytosol. CDP-diacylglycerol synthetase (n-C18:0) (EC 2.7.7.41), encoded by WP_020003187.1.
- CDP-1,2-dioctadecanoylglycerol + Glycerol 3-phosphate → CMP + H+ + Phosphatidylglycerophosphate (dioctadecanoyl, n-C18:0) in the cytosol. Phosphatidylglycerol synthase (n-C18:0) (EC 2.7.8.5), encoded by pgsA.
- H2O + Phosphatidylglycerophosphate (dioctadecanoyl, n-C18:0) → Phosphatidylglycerol (dioctadecanoyl, n-C18:0) + Phosphate in the cytosol. Phosphatidylglycerol phosphate phosphatase (n-C18:0) (EC 3.1.3.27), no gene assigned.
- Glycerol 3-phosphate + Cis-octadec-11-enoyl-[acyl-carrier protein] (n-C18:1) → 1-octadec-11-enoyl-sn-glycerol 3-phosphate + Acyl carrier protein in the cytosol. Glycerol-3-phosphate acyltransferase (C18:1) (EC 2.3.1.15), encoded by plsX or plsY.
- 1-octadec-11-enoyl-sn-glycerol 3-phosphate + Cis-octadec-11-enoyl-[acyl-carrier protein] (n-C18:1) → Acyl carrier protein + 1,2-dioctadec-11-enoyl-sn-glycerol 3-phosphate in the cytosol. 1-octadec-7-enoyl-sn-glycerol 3-phosphate O-acyltransferase (n-C18:1) (EC 2.3.1.51), encoded by VY93_RS00535.
- CTP + H+ + 1,2-dioctadec-11-enoyl-sn-glycerol 3-phosphate → CDP-1,2-dioctadec-11-enoylglycerol + Diphosphate in the cytosol. CDP-diacylglycerol synthetase (n-C18:1) (EC 2.7.7.41), encoded by WP_020003187.1.
- CDP-1,2-dioctadec-11-enoylglycerol + Glycerol 3-phosphate → CMP + H+ + Phosphatidylglycerophosphate (dioctadec-11-enoyl, n-C18:1) in the cytosol. Phosphatidylglycerol synthase (n-C18:1) (EC 2.7.8.5), encoded by pgsA.
- 2-octadec-11-enoyl-sn-glycerol 3-phosphate + H2O → Glycerol 3-phosphate + 2 H+ + Octadecenoate (n-C18:1) in the cytosol. Lysophospholipase L2 (2-acylglycerophosphotidate, n-C18:1), no gene assigned.
- 2-Acyl-sn-glycero-3-phosphoethanolamine (n-C18:1) + ATP + Octadecenoate (n-C18:1) → AMP + Phosphatidylethanolamine (dioctadec-11-enoyl, n-C18:1) + Diphosphate in the cytosol. 2-acyl-glycerophospho-ethanolamine acyltransferase (n-C18:1), no gene assigned.
- 2-Acyl-sn-glycero-3-phosphoglycerol (n-C18:1) + ATP + Octadecenoate (n-C18:1) → AMP + Phosphatidylglycerol (dioctadec-11-enoyl, n-C18:1) + Diphosphate in the cytosol. 2-acyl-glycerophospho-glycerol acyltransferase (n-C18:1), no gene assigned.
- 2-Acyl-sn-glycero-3-phosphoethanolamine (n-C16:0) + H2O → Sn-Glycero-3-phosphoethanolamine + H+ + Hexadecanoate (n-C16:0) in the cytosol. Lysophospholipase L2 (2-acylglycerophosphoethanolamine, n-C16:0) (EC 3.1.1.5), no gene assigned.
- Sn-Glycero-3-phosphoethanolamine + H2O → Ethanolamine + Glycerol 3-phosphate + H+ in the cytosol. Glycerophosphodiester phosphodiesterase (Glycerophosphoethanolamine) (EC 3.1.4.46), encoded by VY93_RS00140.
- 2-Acyl-sn-glycero-3-phosphoglycerol (n-C14:0) + H2O → Glycerophosphoglycerol + H+ + Tetradecanoate (n-C14:0) in the cytosol. Lysophospholipase L2 (2-acylglycerophosphoglycerol, n-C14:0), no gene assigned.
- Glycerophosphoglycerol + H2O → Glycerol + Glycerol 3-phosphate + H+ in the cytosol. Glycerophosphodiester phosphodiesterase (Glycerophosphoglycerol) (EC 3.1.4.46), encoded by VY93_RS00140.
- 2-Acyl-sn-glycero-3-phosphoethanolamine (n-C14:0) + ATP + Tetradecanoate (n-C14:0) → AMP + Phosphatidylethanolamine (ditetradecanoyl, n-C14:0) + Diphosphate in the cytosol. 2-acyl-glycerophospho-ethanolamine acyltransferase (n-C14:0), no gene assigned.
- H2O + Phosphatidylglycerophosphate (didodecanoyl, n-C12:0) → Phosphatidylglycerol (didodecanoyl, n-C12:0) + Phosphate in the periplasm. Phosphatidylglycerol phosphate phosphatase (periplasm, n-C14:0) (EC 3.1.3.27), no gene assigned.
- 2 Phosphatidylglycerol (didodecanoyl, n-C12:0) ⇌ Cardiolipin (tetradodecanoyl, n-C12:0) + Glycerol in the periplasm. Cardiolipin synthase (periplasmic, n-C12:0), no gene assigned.
- Cardiolipin (tetradodecanoyl, n-C12:0) + H2O → H+ + 1,2-didodecanoyl-sn-glycerol 3-phosphate + Phosphatidylglycerol (didodecanoyl, n-C12:0) in the periplasm. Cardiolipin hydrolase (periplasm, n-C12:0), no gene assigned.
- H2O + 1,2-didodecanoyl-sn-glycerol 3-phosphate → 2-dodecanoyl-sn-glycerol 3-phosphate + Dodecanoate (n-C12:0) in the periplasm. Phospholipase A1 (phosphatidate, n-C12:0) (periplasm) (EC 3.1.1.32), no gene assigned.
- H2O + Phosphatidylglycerol (didodecanoyl, n-C12:0) → 2-Acyl-sn-glycero-3-phosphoglycerol (n-C12:0) + Dodecanoate (n-C12:0) + H+ in the periplasm. Phospholipase A1 (phosphatidylglycerol, n-C12:0) (periplasm), no gene assigned.
- 2 Phosphatidylglycerol (dioctadec-11-enoyl, n-C18:1) ⇌ Cardiolipin (tetraoctadec-11-enoyl, n-C18:1) + Glycerol in the periplasm. Cardiolipin synthase (periplasmic, n-C18:1), no gene assigned.
- Cardiolipin (tetraoctadec-11-enoyl, n-C18:1) + H2O → H+ + 1,2-dioctadec-11-enoyl-sn-glycerol 3-phosphate + Phosphatidylglycerol (dioctadec-11-enoyl, n-C18:1) in the periplasm. Cardiolipin hydrolase (periplasm, n-C18:1), no gene assigned.
- H2O + 1,2-dioctadec-11-enoyl-sn-glycerol 3-phosphate → 2-octadec-11-enoyl-sn-glycerol 3-phosphate + Octadecenoate (n-C18:1) in the periplasm. Phospholipase A1 (phosphatidate, n-C18:1) (periplasm), no gene assigned.
- H2O + Phosphatidylglycerol (dioctadec-11-enoyl, n-C18:1) → 2-Acyl-sn-glycero-3-phosphoglycerol (n-C18:1) + H+ + Octadecenoate (n-C18:1) in the periplasm. Phospholipase A1 (phosphatidylglycerol, n-C18:1) (periplasm), no gene assigned.
- H2O + Phosphatidylglycerophosphate (dioctadecanoyl, n-C18:0) → Phosphatidylglycerol (dioctadecanoyl, n-C18:0) + Phosphate in the periplasm. Phosphatidylglycerol phosphate phosphatase (periplasm, n-C18:0) (EC 3.1.3.27), no gene assigned.
- H2O + Phosphatidylglycerol (dioctadecanoyl, n-C18:0) → 1-Acyl-sn-glycero-3-phosphoglycerol (n-C18:0) + H+ + Octadecanoate (n-C18:0) in the periplasm. Phospholipase A2 (phosphatidylglycerol, n-C18:0) (periplasm), no gene assigned.
- 1-Acyl-sn-glycero-3-phosphoglycerol (n-C18:0) + H2O → Glycerophosphoglycerol + H+ + Octadecanoate (n-C18:0) in the periplasm. Lysophospholipase L1 (2-acylglycerophosphoglycerol, n-C18:0) (periplasm), no gene assigned.
- H2O + Phosphatidylglycerophosphate (dioctadec-11-enoyl, n-C18:1) → Phosphatidylglycerol (dioctadec-11-enoyl, n-C18:1) + Phosphate in the periplasm. Phosphatidylglycerol phosphate phosphatase (periplasm, n-C18:1) (EC 3.1.3.27), no gene assigned.
- H2O + Phosphatidylethanolamine (didodecanoyl, n-C12:0) → 2-Acyl-sn-glycero-3-phosphoethanolamine (n-C12:0) + Dodecanoate (n-C12:0) + H+ in the periplasm. Phospholipase A1 (phosphatidylethanolamine, n-C12:0) (periplasm), no gene assigned.
- H2O + Phosphatidylethanolamine (ditetradecanoyl, n-C14:0) → 2-Acyl-sn-glycero-3-phosphoethanolamine (n-C14:0) + H+ + Tetradecanoate (n-C14:0) in the periplasm. Phospholipase A1 (phosphatidylethanolamine, n-C14:0) (periplasm), no gene assigned.
- H2O + Phosphatidylethanolamine (ditetradec-7-enoyl, n-C14:1) → 2-Acyl-sn-glycero-3-phosphoethanolamine (n-C14:1) + H+ + Tetradecenoate (n-C14:1) in the periplasm. Phospholipase A1 (phosphatidylethanolamine, n-C14:1) (periplasm), no gene assigned.
- H2O + Phosphatidylethanolamine (dihexadecanoyl, n-C16:0) → 2-Acyl-sn-glycero-3-phosphoethanolamine (n-C16:0) + H+ + Hexadecanoate (n-C16:0) in the periplasm. Phospholipase A1 (phosphatidylethanolamine, n-C16:0) (periplasm) (EC 3.1.1.32), no gene assigned.
- H2O + Phosphatidylethanolamine (dihexadec-9enoyl, n-C16:1) → 2-Acyl-sn-glycero-3-phosphoethanolamine (n-C16:1) + H+ + Hexadecenoate (n-C16:1) in the periplasm. Phospholipase A1 (phosphatidylethanolamine, n-C16:1) (periplasm), no gene assigned.
- H2O + Phosphatidylethanolamine (dioctadecanoyl, n-C18:0) → 2-Acyl-sn-glycero-3-phosphoethanolamine (n-C18:0) + H+ + Octadecanoate (n-C18:0) in the periplasm. Phospholipase A1 (phosphatidylethanolamine, n-C18:0) (periplasm) (EC 3.1.1.32), no gene assigned.
- H2O + Phosphatidylethanolamine (dioctadec-11-enoyl, n-C18:1) → 2-Acyl-sn-glycero-3-phosphoethanolamine (n-C18:1) + H+ + Octadecenoate (n-C18:1) in the periplasm. Phospholipase A1 (phosphatidylethanolamine, n-C18:1) (periplasm), no gene assigned.
- H2O + Phosphatidylglycerol (ditetradecanoyl, n-C14:0) → 2-Acyl-sn-glycero-3-phosphoglycerol (n-C14:0) + H+ + Tetradecanoate (n-C14:0) in the periplasm. Phospholipase A1 (phosphatidylglycerol, n-C14:0) (periplasm), no gene assigned.
- H2O + Phosphatidylglycerol (dihexadec-9-enoyl, n-C16:1) → 1-Acyl-sn-glycero-3-phosphoglycerol (n-C16:1) + H+ + Hexadecenoate (n-C16:1) in the periplasm. Phospholipase A2 (phosphatidylglycerol, n-C16:1) (periplasm), no gene assigned.
- 1-Acyl-sn-glycero-3-phosphoglycerol (n-C16:1) + H2O → Glycerophosphoglycerol + H+ + Hexadecenoate (n-C16:1) in the periplasm. Lysophospholipase L1 (2-acylglycerophosphoglycerol, n-C16:1) (periplasm), no gene assigned.

Subsystem: Glycerophospholipid metabolism